Malonyl-CoA biosynthesis in Metarhizium album ARSEF 1941

Class: Lipid metabolism. Proteins placed by automatic annotation (unreviewed entries).

Sub-pathway: malonyl-CoA from acetyl-CoA
Step 1 of 1: biotin carboxylase (EC 6.3.4.14); acetyl-CoA carboxylase (EC 6.4.1.2). Genes: MAM_05214 (A0A0B2WW17)
  N(6)-biotinyl-L-lysyl-[protein] + hydrogencarbonate + ATP = N(6)-carboxybiotinyl-L-lysyl-[protein] + ADP + phosphate + H(+) [RHEA:13501]
  hydrogencarbonate + acetyl-CoA + ATP = malonyl-CoA + ADP + phosphate + H(+) [RHEA:11308]
